# Endocrine resistance - Lipotes vexillifer (Yangtze River dolphin)
KEGG pathway lve01522
Organism: Lipotes vexillifer (Yangtze River dolphin) (Eukaryotes > Animals > Mammals > Artiodactyla)
Derived from the reference map by orthology, which does not show that the pathway is active here.
Class: Human Diseases > Drug resistance: antineoplastic

[Interactions and regulation (reference wiring, genes placed by orthology)]
* Endoxifen inhibits ESR1/ESR2.
* Fulvestrant (JAN/USP/INN) inhibits ESR1/ESR2.
* Estradiol-17beta has lost its interaction with ESR1/ESR2.
* ESR1/ESR2 binds NCOA3 group (NCOA3, MED1, CARM1, 103081973 [CARM1]).
* Estradiol-17beta activates GPER1.
* GPER1 activates GNAS/103085385 [GNAS].
* GNAS/103085385 [GNAS] activates SRC and ADCY1 group (ADCY1, ADCY2, ADCY3, ADCY4, ADCY5, ADCY6, ADCY7, ADCY8, ADCY9).
* SRC activates MMP2/MMP9.
* MMP2/MMP9 activates HBEGF.
* HBEGF activates HBEGF.
* HBEGF activates EGFR.
* EGFR activates SHC1 group (SHC1, SHC2, SHC3, SHC4) and PIK3CA group (PIK3CA, PIK3CB, PIK3CD, PIK3R1, PIK3R3, PIK3R2).
* SHC1 group activates GRB2.
* GRB2 activates SOS1/SOS2.
* SOS1/SOS2 activates HRAS/KRAS/NRAS.
* HRAS/KRAS/NRAS activates ARAF/BRAF/RAF1.
* ARAF/BRAF/RAF1 activates MAP2K1/MAP2K2 by phosphorylation.
* MAP2K1/MAP2K2 activates MAPK1/MAPK3 by phosphorylation.
* MAPK1/MAPK3 activates JUN and FOS/103072956 [FOS] by phosphorylation.
* PIK3CA group indirectly activates AKT3/AKT1/AKT2.
* AKT3/AKT1/AKT2 indirectly activates MTOR.
* MTOR activates RPS6KB2/RPS6KB1.
* RPS6KB2/RPS6KB1 activates NCOA3 group, ESR1/ESR2 and FOS/JUN/103072956 [FOS] by phosphorylation.
* NCOA3 group binds FOS/JUN/103072956 [FOS].
* ADCY1 group activates 3',5'-Cyclic AMP.
* 3',5'-Cyclic AMP activates PRKACA/PRKACB.
* PRKACA/PRKACB inhibits ARAF/BRAF/RAF1 by phosphorylation.
* PRKACA/PRKACB activates ESR1/ESR2, NCOA3 group, FOS/JUN/103072956 [FOS] and RPS6KB2/RPS6KB1 by phosphorylation.
* ESR1/ESR2 binds NCOR1.
* IGF1 activates IGF1R.
* IGF1R activates SHC1 group and PIK3CA group.
* GPER1 binds PTK2 and SRC.
* PTK2 binds SRC.
* PTK2 activates PIK3CA group.
* Tamoxifen (INN) activates GPER1.
* ERBB2 activates SHC1 group and PIK3CA group.
* NCOA3 group binds SRC.
* SRC activates ESR1/ESR2, NCOA3 group and FOS/JUN/103072956 [FOS] by phosphorylation.
* MAPK12 group (MAPK12, MAPK14, MAPK13, MAPK11) activates ESR1/ESR2, NCOA3 group and FOS/JUN/103072956 [FOS] by phosphorylation.
* JAG1/JAG2 activates NOTCH1 group (NOTCH1, NOTCH2, NOTCH3, NOTCH4).
* BCL2 inhibits BAX and BAD.
* MAPK10/MAPK8/MAPK9 activates ESR1/ESR2, NCOA3 group and FOS/JUN/103072956 [FOS] by phosphorylation.
* MDM2 inhibits TP53.
* TP53 activates CDKN2A, CDKN2C, CDKN1A and CDKN1B.
* CDKN1A inhibits CDK4.
* CDK4 inhibits RB1.
* RB1 inhibits E2F1/E2F2/E2F3.
* CDKN2A inhibits CDK4.
* CDKN1B inhibits CDK4.
* CDKN2C inhibits CDK4.
* CCND1 activates CDK4.
* DLL3/DLL4/DLL1 activates NOTCH1 group.

[Genes]
* PIK3CA (103085303): phosphatidylinositol 4,5-bisphosphate 3-kinase catalytic subunit alpha isoform [K00922; EC 2.7.1.153]
* PIK3CB (103088756): phosphatidylinositol 4,5-bisphosphate 3-kinase catalytic subunit beta isoform [K00922; EC 2.7.1.153]
* PIK3CD (103089257): LOW QUALITY PROTEIN: phosphatidylinositol 4,5-bisphosphate 3-kinase catalytic subunit delta isoform [K00922; EC 2.7.1.153]
* MMP2 (103071760): matrix metallopeptidase 2 [K01398; EC 3.4.24.24]
* MMP9 (103086240): matrix metalloproteinase-9 [K01403; EC 3.4.24.35]
* CDK4 (103084826): cyclin-dependent kinase 4 [K02089; EC 2.7.11.22]
* BAD (103083608): bcl2 antagonist of cell death [K02158]
* BAX (103084066): apoptosis regulator BAX isoform X1 [K02159]
* BCL2 (103077294): apoptosis regulator Bcl-2 [K02161]
* NOTCH1 (103091390): neurogenic locus notch homolog protein 1 [K02599]
* PIK3R1 (103070370): phosphatidylinositol 3-kinase regulatory subunit alpha isoform X1 [K02649]
* PIK3R3 (103078725): LOW QUALITY PROTEIN: phosphatidylinositol 3-kinase regulatory subunit gamma [K02649]
* PIK3R2 (103083960): phosphatidylinositol 3-kinase regulatory subunit beta [K02649]
* HRAS (103076043): GTPase HRas isoform X1 [K02833]
* SOS1 (103079242): son of sevenless homolog 1 [K03099]
* SOS2 (103081084): son of sevenless homolog 2-like [K03099]
* GPER1 (103071067): G-protein coupled estrogen receptor 1 [K04246]
* PRKACA (103074112): cAMP-dependent protein kinase catalytic subunit alpha isoform X1 [K04345; EC 2.7.11.11]
* PRKACB (103077464): cAMP-dependent protein kinase catalytic subunit beta [K04345; EC 2.7.11.11]
* EGFR (103071962): epidermal growth factor receptor isoform X1 [K04361; EC 2.7.10.1]
* GRB2 (103079766): growth factor receptor-bound protein 2 isoform X1 [K04364]
* BRAF (103079256): serine/threonine-protein kinase B-raf [K04365; EC 2.7.11.1]
* RAF1 (103087933): RAF proto-oncogene serine/threonine-protein kinase isoform X1 [K04366; EC 2.7.11.1]
* MAP2K1 (103082805): dual specificity mitogen-activated protein kinase kinase 1 isoform X1 [K04368; EC 2.7.12.2]
* MAP2K2 (103090769): dual specificity mitogen-activated protein kinase kinase 2 [K04369; EC 2.7.12.2]
* MAPK1 (103070260): mitogen-activated protein kinase 1 isoform X1 [K04371; EC 2.7.11.24]
* MAPK3 (103075543): mitogen-activated protein kinase 3 [K04371; EC 2.7.11.24]
* 103072956: uncharacterized protein LOC103072956 [K04379]
* FOS (103084433): proto-oncogene c-Fos isoform X1 [K04379]
* MAPK10 (103078792): mitogen-activated protein kinase 10 isoform X1 [K04440; EC 2.7.11.24]
* MAPK8 (103084630): mitogen-activated protein kinase 8 isoform X1 [K04440; EC 2.7.11.24]
* MAPK9 (103087676): mitogen-activated protein kinase 9 isoform X1 [K04440; EC 2.7.11.24]
* MAPK12 (103077530): mitogen-activated protein kinase 12 [K04441; EC 2.7.11.24]
* MAPK14 (103078049): mitogen-activated protein kinase 14 isoform X1 [K04441; EC 2.7.11.24]
* MAPK13 (103078710): mitogen-activated protein kinase 13 [K04441; EC 2.7.11.24]
* MAPK11 (103083209): mitogen-activated protein kinase 11 [K04441; EC 2.7.11.24]
* JUN (103071861): transcription factor AP-1 [K04448]
* TP53 (103089875): cellular tumor antigen p53 isoform X1 [K04451]
* AKT3 (103068921): RAC-gamma serine/threonine-protein kinase isoform X1 [K04456; EC 2.7.11.1]
* AKT1 (103076365): RAC-alpha serine/threonine-protein kinase isoform X1 [K04456; EC 2.7.11.1]
* AKT2 (103084975): RAC-beta serine/threonine-protein kinase isoform X1 [K04456; EC 2.7.11.1]
* CCND1 (103090612): G1/S-specific cyclin-D1 [K04503]
* 103085385: guanine nucleotide-binding protein G(s) subunit alpha [K04632]
* GNAS (103089051): guanine nucleotide-binding protein G(s) subunit alpha isoforms XLas-like [K04632]
* NCOR1 (103077563): nuclear receptor corepressor 1 isoform X1 [K04650]
* RPS6KB2 (103073645): ribosomal protein S6 kinase beta-2 [K04688; EC 2.7.11.1]
* RPS6KB1 (103090358): ribosomal protein S6 kinase beta-1 isoform X1 [K04688; EC 2.7.11.1]
* ERBB2 (103075672): receptor tyrosine-protein kinase erbB-2 [K05083; EC 2.7.10.1]
* IGF1R (103081291): insulin-like growth factor 1 receptor [K05087; EC 2.7.10.1]
* IGF1 (103078928): insulin-like growth factor I isoform X1 [K05459]
* ABCB11 (103078359): ATP-binding cassette, subfamily B (MDR/TAP), member 11 [K05664]
* SRC (103072342): proto-oncogene tyrosine-protein kinase Src [K05704; EC 2.7.10.2]
* PTK2 (103082438): focal adhesion kinase 1 [K05725; EC 2.7.10.2]
* 103081973: histone-arginine methyltransferase CARM1-like [K05931; EC 2.1.1.319]
* CARM1 (103086096): histone-arginine methyltransferase CARM1 [K05931; EC 2.1.1.319]
* DLL3 (103070090): LOW QUALITY PROTEIN: delta-like protein 3 [K06051]
* DLL4 (103072496): delta-like protein 4 [K06051]
* DLL1 (103082526): delta-like protein 1 [K06051]
* JAG1 (103089749): protein jagged-1 [K06052]
* SHC1 (103074885): SHC-transforming protein 1 isoform X1 [K06279]
* RB1 (103072166): retinoblastoma-associated protein isoform X1 [K06618]
* E2F3 (103085882): transcription factor E2F3 [K06620]
* CDKN2A (103072667): cyclin-dependent kinase inhibitor 2A, isoforms 1/2/3 [K06621]
* CDKN2C (103075084): cyclin-dependent kinase inhibitor 2C [K06622]
* CDKN1B (103070701): cyclin-dependent kinase inhibitor 1B [K06624]
* CDKN1A (103080733): cyclin-dependent kinase inhibitor 1 isoform X1 [K06625]
* MDM2 (103081431): E3 ubiquitin-protein ligase Mdm2 isoform X1 [K06643; EC 2.3.2.27]
* MTOR (103083889): serine/threonine-protein kinase mTOR [K07203; EC 2.7.11.1]
* KRAS (103077579): GTPase KRas [K07827]
* NRAS (103068734): GTPase NRas [K07828]
* ADCY1 (103081539): adenylate cyclase type 1 [K08041; EC 4.6.1.1]
* ADCY2 (103084817): adenylate cyclase type 2 isoform X1 [K08042; EC 4.6.1.1]
* ADCY3 (103076182): adenylate cyclase type 3 [K08043; EC 4.6.1.1]
* ADCY4 (103075499): adenylate cyclase type 4 isoform X1 [K08044; EC 4.6.1.1]
* ADCY5 (103091169): adenylate cyclase type 5 isoform X1 [K08045; EC 4.6.1.1]
* ADCY6 (103075153): adenylate cyclase type 6 isoform X1 [K08046; EC 4.6.1.1]
* ADCY7 (103078677): adenylate cyclase type 7 [K08047; EC 4.6.1.1]
* ADCY8 (103085845): adenylate cyclase type 8 [K08048; EC 4.6.1.1]
* ADCY9 (103070451): adenylate cyclase type 9 [K08049; EC 4.6.1.1]
* HBEGF (103074900): heparin binding EGF like growth factor [K08523]
* ESR1 (103069191): estrogen receptor [K08550]
* ESR2 (103068725): estrogen receptor beta [K08551]
* ARAF (103090018): serine/threonine-protein kinase A-Raf isoform X1 [K08845; EC 2.7.11.1]
* E2F2 (103081780): transcription factor E2F2 [K09389]
* NCOA3 (103079443): nuclear receptor coactivator 3 [K11256; EC 2.3.1.48]
* MED1 (103072243): mediator of RNA polymerase II transcription subunit 1 [K15144]
* SHC2 (103088833): SHC-transforming protein 2 [K17447]
* SHC3 (103078122): SHC-transforming protein 3 [K17448]
* SHC4 (103088900): SHC-transforming protein 4 isoform X1 [K17449]
* E2F1 (103070408): transcription factor E2F1 [K17454]
* NOTCH2 (103083591): neurogenic locus notch homolog protein 2-like [K20994]
* NOTCH3 (103078398): neurogenic locus notch homolog protein 3 [K20995]
* NOTCH4 (103088388): neurogenic locus notch homolog protein 4 [K20996]
* JAG2 (103091567): protein jagged-2 [K21635]
